A KEGG organism pathway
Organism: Caulobacter flavus (Prokaryotes > Bacteria > Alphaproteobacteria > Caulobacter)
Projected from a reference pathway through KEGG orthologs, so not all of it need apply to this organism.

Reactions:
3-Chloro-2-methyldienelactone => 3-Chloro-2-methylmaleylacetate. 3-Chloro-2-methyldienelactone + H2O <=> 3-Chloro-2-methylmaleylacetate (R09220, EC 3.1.1.45). Catalysed by carboxymethylenebutenolidase: C1707_05795, C1707_10355.
2-Chloro-5-methyl-cis-dienelactone => 2-Chloro-5-methylmaleylacetate. 2-Chloro-5-methyl-cis-dienelactone + H2O <=> 2-Chloro-5-methylmaleylacetate (R09222, EC 3.1.1.45). Catalysed by carboxymethylenebutenolidase: C1707_05795, C1707_10355.

The pathway described above: Toluene degradation - Caulobacter flavus
KEGG pathway cfh00623
Class: Metabolism > Xenobiotics biodegradation and metabolism
